Lateral root development

Organism: Cucumis melo
Source: Plant Reactome R-CML-9030693; GO: lateral root development (GO:0048527)

Inferred computationally, by protein orthology, from the curated rice pathway; names of forms and residue numbers follow that pathway's proteins.

Parent pathway: Root structure development
Sub-pathways:
- Lateral root initiation (followed by: Lateral root emergence)
- Lateral root emergence

Participating genes (sub-pathways included) (8): LOC103483649, LOC103484487, LOC103491256, LOC103492732, LOC103501008, LOC103502844, MELO3C004382.2, MELO3C028893.2